Organism: Pseudomonas syringae pv. coryli. Proteins placed by automatic annotation (unreviewed entries).

Sub-pathway: AMP from IMP
Step 1 of 2: adenylosuccinate synthase (EC 6.3.4.4). Genes: purA (ALO75_03552, A0A0P9NK36), purA (ALO75_00490, A0A0P9NTW7)
  IMP + L-aspartate + GTP = N(6)-(1,2-dicarboxyethyl)-AMP + GDP + phosphate + 2 H(+) [RHEA:15753]
Step 2 of 2: adenylosuccinate lyase (EC 4.3.2.2). Genes: ALO75_03291 (A0A0P9NM82)
  (2S)-2-[5-amino-1-(5-phospho-beta-D-ribosyl)imidazole-4-carboxamido]succinate = 5-amino-1-(5-phospho-beta-D-ribosyl)imidazole-4-carboxamide + fumarate [RHEA:23920]
  N(6)-(1,2-dicarboxyethyl)-AMP = fumarate + AMP [RHEA:16853]

Pathway: AMP biosynthesis via de novo pathway (purine metabolism) in Pseudomonas syringae pv. coryli.
